Glutathione metabolism in Propionibacterium jensenii DSM 20535
Subsystem of AGORA2 Propionibacterium jensenii DSM 20535, a genome-scale metabolic model of Propionibacterium jensenii DSM 20535, version 2.01. It holds 4 reactions and 6 genes.
Reactions are grouped by the subsystem they have in other AGORA2 strains.

- L-cysteinylglycine + Water => L-cysteine + Glycine in the cytoplasm. Alanyl Aminopeptidase (Cys-Gly) (EC 3.4.11.1, 3.4.11.2, 3.4.11.23, 3.4.13.-, 3.4.13.18), encoded by g.207245.CDS.1734 or g.207245.CDS.325 or g.207245.CDS.989 or g.207245.CDS.441 or g.207245.CDS.2287 or g.207245.CDS.2234 or g.207245.CDS.2287 or g.207245.CDS.2234.
- ATP + L-cysteine + L-glutamate => ADP + gamma-L-Glutamyl-L-cysteine + proton + hydrogenphosphate in the cytoplasm. Gamma-Glutamylcysteine Synthetase (EC 6.3.2.2), no gene assigned.
- ATP + gamma-L-Glutamyl-L-cysteine + Glycine => ADP + Reduced glutathione + proton + hydrogenphosphate in the cytoplasm. Glutathione Synthetase (EC 6.3.2.3), no gene assigned.
- L-cysteinylglycine + L-glutamate => Reduced glutathione + Water in the cytoplasm. Gamma-glutamyltransferase (EC 2.3.2.2), no gene assigned.